Coenzyme A biosynthesis in Mycobacterium syngnathidarum

Class: Cofactor biosynthesis. Proteins placed by automatic annotation (unreviewed entries).

Sub-pathway: CoA from (R)-pantothenate
Step 1 of 5: pantothenate kinase (EC 2.7.1.33). Genes: coaA (BKG61_10225, A0A1Q9W9D0), coaX (BKG61_04835, A0A1Q9WI23)
  (R)-pantothenate + ATP = (R)-4'-phosphopantothenate + ADP + H(+) [RHEA:16373]
Step 3 of 5: phosphopantothenoylcysteine decarboxylase (EC 4.1.1.36); phosphopantothenate--cysteine ligase (CTP) (EC 6.3.2.5). Genes: coaBC (BKG61_03085, A0A1S1KLN2)
  N-[(R)-4-phosphopantothenoyl]-L-cysteine + H(+) = (R)-4'-phosphopantetheine + CO2 [RHEA:16793]
  (R)-4'-phosphopantothenate + L-cysteine + CTP = N-[(R)-4-phosphopantothenoyl]-L-cysteine + CMP + diphosphate + H(+) [RHEA:19397]
Step 4 of 5: pantetheine-phosphate adenylyltransferase (EC 2.7.7.3). Genes: coaD (BKG61_14400, A0A1Q9WC92)
  (R)-4'-phosphopantetheine + ATP + H(+) = 3'-dephospho-CoA + diphosphate [RHEA:19801]
Step 5 of 5: dephospho-CoA kinase (EC 2.7.1.24). Genes: coaE (BKG61_23620, A0A1S1K0F0)
  3'-dephospho-CoA + ATP = ADP + CoA + H(+) [RHEA:18245]
